A KEGG organism pathway
Organism: Vibrio cyclitrophicus (Prokaryotes > Bacteria > other Gammaproteobacteria > Vibrio)
The steps and any description are KEGG's general ones. This genome's genes are matched to them by orthology.

Reactions
  L-Methionine => S-Adenosyl-L-methionine. Orthophosphate + Diphosphate + S-Adenosyl-L-methionine <=> ATP + L-Methionine + H2O (R00177, EC 2.5.1.6). Catalysed by S-adenosylmethionine synthetase: metK (FAZ90_02220).
  cis-beta-D-Glucosyl-2-hydroxycinnamate => cis-2-Hydroxycinnamate. cis-beta-D-Glucosyl-2-hydroxycinnamate + H2O <=> cis-2-Hydroxycinnamate + D-Glucose (R04998, EC 3.2.1.21). Catalysed by beta-glucosidase: FAZ90_17490.
  3-Dehydroshikimate => 3,5-Dehydroshikimate. 3-Dehydroshikimate + NADP+ <=> 3,5-Dehydroshikimate + NADPH + H+ (R12885, EC 1.1.1.25). Catalysed by shikimate dehydrogenase: aroE (FAZ90_14890).

This pathway is Biosynthesis of various plant secondary metabolites - Vibrio cyclitrophicus.
KEGG pathway vcc00999
Class: Metabolism > Biosynthesis of other secondary metabolites
